Coenzyme A biosynthesis in Azotobacter chroococcum NCIMB 8003

Class: Cofactor biosynthesis. Proteins placed by automatic annotation (unreviewed entries).

Sub-pathway: CoA from (R)-pantothenate
Step 1 of 5: pantothenate kinase (EC 2.7.1.33). Genes: coaX (Achr_35300, A0A0C4WQE5)
  (R)-pantothenate + ATP = (R)-4'-phosphopantothenate + ADP + H(+) [RHEA:16373]
Step 3 of 5: phosphopantothenoylcysteine decarboxylase (EC 4.1.1.36); phosphopantothenate--cysteine ligase (CTP) (EC 6.3.2.5). Genes: coaBC (Achr_38590, A0A0C4WU20)
  N-[(R)-4-phosphopantothenoyl]-L-cysteine + H(+) = (R)-4'-phosphopantetheine + CO2 [RHEA:16793]
  (R)-4'-phosphopantothenate + L-cysteine + CTP = N-[(R)-4-phosphopantothenoyl]-L-cysteine + CMP + diphosphate + H(+) [RHEA:19397]
Step 4 of 5: pantetheine-phosphate adenylyltransferase (EC 2.7.7.3). Genes: coaD (Achr_37520, A0A0C4WW65)
  (R)-4'-phosphopantetheine + ATP + H(+) = 3'-dephospho-CoA + diphosphate [RHEA:19801]
Step 5 of 5: dephospho-CoA kinase (EC 2.7.1.24). Genes: coaE (Achr_30500, A0A0C4WJ33)
  3'-dephospho-CoA + ATP = ADP + CoA + H(+) [RHEA:18245]
